Organism: Flavobacterium columnare. Proteins placed by automatic annotation (unreviewed entries).

Sub-pathway: (S)-tetrahydrodipicolinate from L-aspartate
Step 1 of 4: aspartate kinase (EC 2.7.2.4). Genes: EH230_10690 (A0A2N9PBG4)
  L-aspartate + ATP = 4-phospho-L-aspartate + ADP [RHEA:23776]
Step 2 of 4: aspartate-semialdehyde dehydrogenase (EC 1.2.1.11). Genes: asd (EH230_03095, A0A437U8M8)
  L-aspartate 4-semialdehyde + phosphate + NADP(+) = 4-phospho-L-aspartate + NADPH + H(+) [RHEA:24284]
Step 3 of 4: 4-hydroxy-tetrahydrodipicolinate synthase (EC 4.3.3.7). Genes: dapA (EH230_05885, A0A437UA14)
  L-aspartate 4-semialdehyde + pyruvate = (2S,4S)-4-hydroxy-2,3,4,5-tetrahydrodipicolinate + H2O + H(+) [RHEA:34171]
Step 4 of 4: 4-hydroxy-tetrahydrodipicolinate reductase (EC 1.17.1.8). Genes: dapB (EH230_00550, A0A2N9PAG6)
  (S)-2,3,4,5-tetrahydrodipicolinate + NADP(+) + H2O = (2S,4S)-4-hydroxy-2,3,4,5-tetrahydrodipicolinate + NADPH + H(+) [RHEA:35331]
  (S)-2,3,4,5-tetrahydrodipicolinate + NAD(+) + H2O = (2S,4S)-4-hydroxy-2,3,4,5-tetrahydrodipicolinate + NADH + H(+) [RHEA:35323]

Sub-pathway: DL-2,6-diaminopimelate from LL-2,6-diaminopimelate
Step 1 of 1: diaminopimelate epimerase (EC 5.1.1.7). Genes: dapF (EH230_12455, A0A437U7H8)
  (2S,6S)-2,6-diaminopimelate = meso-2,6-diaminopimelate [RHEA:15393]

Sub-pathway: L-lysine from DL-2,6-diaminopimelate
Step 1 of 1: diaminopimelate decarboxylase (EC 4.1.1.20). Genes: lysA (EH230_03365, A0A437U8R7)
  meso-2,6-diaminopimelate + H(+) = L-lysine + CO2 [RHEA:15101]

Pathway: L-lysine biosynthesis via DAP pathway (amino-acid biosynthesis) in Flavobacterium columnare.
